A KEGG organism pathway
Organism: Actinomyces massiliensis (Prokaryotes > Bacteria > Actinomycetota > Actinomyces)
The steps and any description are KEGG's general ones. This genome's genes are matched to them by orthology.

Reactions:
D-Glucose 1-phosphate => dTDP-glucose. dTTP + D-Glucose 1-phosphate <=> Diphosphate + dTDP-glucose (R02328, EC 2.7.7.24). Catalysed by glucose-1-phosphate thymidylyltransferase: rfbA (QU670_11060).
dTDP-glucose => dTDP-4-oxo-6-deoxy-D-glucose. dTDP-glucose <=> dTDP-4-oxo-6-deoxy-D-glucose + H2O (R06513, EC 4.2.1.46). Catalysed by dTDP-glucose 4,6-dehydratase: rfbB (QU670_11105).

The pathway described above: Acarbose and validamycin biosynthesis - Actinomyces massiliensis
KEGG pathway amas00525
Class: Metabolism > Biosynthesis of other secondary metabolites
